Pectin degradation in Peribacillus loiseleuriae

Class: Glycan metabolism. Proteins placed by automatic annotation (unreviewed entries).

Sub-pathway: 2-dehydro-3-deoxy-D-gluconate from pectin
Step 4 of 5: 5-dehydro-4-deoxy-D-glucuronate isomerase (EC 5.3.1.17). Genes: kduI (AC625_02855, A0A0K9GPG7)
  5-dehydro-4-deoxy-D-glucuronate = 3-deoxy-D-glycero-2,5-hexodiulosonate [RHEA:23896]
